Organism: Xenopus tropicalis

Inferred computationally, by protein orthology, from the curated human pathway; names of forms and residue numbers follow that pathway's proteins.

Steps:

Step 1: FAM20C phosphorylates FAM20C substrates
FAM20C:FAM20C substrates + 105 ATP => 105 ADP + FAM20C:Phosphorylated FAM20C substrates
Compartment: endoplasmic reticulum lumen
Enzyme or catalyst: FAM20C:FAM20C substrates, protein serine/threonine kinase activity (active unit: FAM20C) (EC 2.7.11.-)
Positive regulators: FAM20C:FAM20A
Where:
  FAM20C:FAM20C substrates = complex of FAM20C, FAM20C substrates
  FAM20C substrates = any of ADAM10, AFP (alb), AHSG, ALB, AMBN, AMELX, ANO8(2-1232), APOA1, APOA5, APOE, LOC101730424, APP, BMP15, BMP4, BPIFB2, Homologues of C3, C4A, CALU, CDH2, CHRDL1, CKAP4, CP, ccn1, DNAJC3, ENAM, FGA, fgf23.2, FN1, FSTL1, FSTL3, FUCA2, GAS6, GPC3, hsp90b1, IGFBP1, IGFBP4, IGFBP5, IL6, ITIH2, KNG1, KTN1, LGALS1, LTBP1, MATN3, MBTPS1, MELTF, MEN1, MIA3, MSLN, MXRA8, NOTUM, NUCB1, P4HB, PCSK9, PDIA6, penk, PNPLA2, PRKCSH, PROC, PRSS23, QSOX1, RCN1, SCG2, SCG3, SDC2, SERPINA1, SERPINA10, serpinc1(33-464), serpind1, sparc, STC2, TIMP1, TNC, VCAN, VWA1, WFS1
  Homologues of C3 = any of LOC100491968(23-1663), LOC100170611(23-1663)
  FAM20C:Phosphorylated FAM20C substrates = complex of FAM20C, FAM20C products
  FAM20C products = any of p-ADAM10 (adam10), p-AFP (alb), p-AHSG, p-ALB (alb), p-AMBN, p-AMELX, p-ANO8, p-APOA1, p-APOA5, p-APOE, phospho-LOC101730424, p-APP, phospho-bmp15, p-BMP4, p-BPIFB2, Homologues of p-C3, p-C4A, p-CALU (calu), p-CDH2, p-CHRDL1, phospho-ckap4, p-CP, phospho-ccn1, phospho-dnajc3, p-ENAM, p-FGA, phospho-fgf23.2, p-FN1, phospho-fstl1, phospho-fstl3, phospho-fuca2, p-GAS6, p-GPC3, p-HSP90B1 (hsp90b1), phospho-igfbp1, p-IGFBP4, phospho-igfbp5, p-IL6, phospho-itih2, p-KNG1, p-KTN1, phospho-lgals1, p-LTBP1, phospho-matn3, p-MBTPS1, p-MELTF (meltf), p-MEN1, p-MIA3, p-MSLN, phospho-mxra8, p-NOTUM, phospho-nucb1, p-P4HB, p-PCSK9, phospho-pdia6, phospho-penk, phospho-pnpla2, phospho-prkcsh, p-PROC, phospho-prss23, phospho-qsox1, p-RCN1, p-SCG2, p-SCG3, p-SDC2, p-SERPINA1, phospho-serpina10, phospho-serpinc1, phospho-serpind1, phospho-sparc, p-STC2, p-TIMP1 (timp1), p-TNC, p-VCAN, p-VWA1, p-WFS1
  p-ADAM10 (adam10): with phosphorylated residue
  p-AFP (alb): with phosphorylated residue
  p-AHSG: with phosphorylated residue
  p-ALB (alb): with phosphorylated residue
  p-AMBN: with phosphorylated residue
  p-AMELX: with phosphorylated residue
  p-ANO8: with phosphorylated residue
  p-APOA1: with phosphorylated residue
  p-APOA5: with phosphorylated residue
  p-APOE: with phosphorylated residue
  phospho-LOC101730424: with phosphorylated residue
  p-APP: with phosphorylated residue
  phospho-bmp15: with phosphorylated residue
  p-BMP4: with phosphorylated residue
  p-BPIFB2: with phosphorylated residue
  Homologues of p-C3 = any of phospho-LOC100491968, phospho-LOC100170611
  phospho-LOC100491968: with phosphorylated residue
  phospho-LOC100170611: with phosphorylated residue
  p-C4A: with phosphorylated residue
  p-CALU (calu): with phosphorylated residue
  p-CDH2: with phosphorylated residue
  p-CHRDL1: with phosphorylated residue
  phospho-ckap4: with phosphorylated residue
  p-CP: with phosphorylated residue
  phospho-ccn1: with phosphorylated residue
  phospho-dnajc3: with phosphorylated residue
  p-ENAM: with phosphorylated residue
  p-FGA: with phosphorylated residue
  phospho-fgf23.2: with phosphorylated residue
  p-FN1: with phosphorylated residue
  phospho-fstl1: with phosphorylated residue
  phospho-fstl3: with phosphorylated residue
  phospho-fuca2: with phosphorylated residue
  p-GAS6: with phosphorylated residue
  p-GPC3: with phosphorylated residue
  p-HSP90B1 (hsp90b1): with phosphorylated residue
  phospho-igfbp1: with phosphorylated residue
  p-IGFBP4: with phosphorylated residue
  phospho-igfbp5: with phosphorylated residue
  p-IL6: with phosphorylated residue
  phospho-itih2: with phosphorylated residue
  p-KNG1: with phosphorylated residue
  p-KTN1: with phosphorylated residue
  phospho-lgals1: with phosphorylated residue
  p-LTBP1: with phosphorylated residue
  phospho-matn3: with phosphorylated residue
  p-MBTPS1: with phosphorylated residue
  p-MELTF (meltf): with phosphorylated residue
  p-MEN1: with phosphorylated residue
  p-MIA3: with phosphorylated residue
  p-MSLN: with phosphorylated residue
  phospho-mxra8: with phosphorylated residue
  p-NOTUM: with phosphorylated residue
  phospho-nucb1: with phosphorylated residue
  p-P4HB: with phosphorylated residue
  p-PCSK9: with phosphorylated residue
  phospho-pdia6: with phosphorylated residue
  phospho-penk: with phosphorylated residue
  phospho-pnpla2: with phosphorylated residue
  phospho-prkcsh: with phosphorylated residue
  p-PROC: with phosphorylated residue
  phospho-prss23: with phosphorylated residue
  phospho-qsox1: with phosphorylated residue
  p-RCN1: with phosphorylated residue
  p-SCG2: with phosphorylated residue
  p-SCG3: with phosphorylated residue
  p-SDC2: with phosphorylated residue
  p-SERPINA1: with phosphorylated residue
  phospho-serpina10: with phosphorylated residue
  phospho-serpinc1: with phosphorylated residue
  phospho-serpind1: with phosphorylated residue
  phospho-sparc: with phosphorylated residue
  p-STC2: with phosphorylated residue
  p-TIMP1 (timp1): with phosphorylated residue
  p-TNC: with phosphorylated residue
  p-VCAN: with phosphorylated residue
  p-VWA1: with phosphorylated residue
  p-WFS1: with phosphorylated residue
  FAM20C:FAM20A = complex of FAM20A, FAM20C
References, PMID: 26091039, 22582013, 25789606

Members (78): LOC100170611, LOC100491968, LOC101730424, adam10, ahsg, alb, ambn, amelx, ano8, apoa1, apoa5, apoe, app, bmp15, bmp4, bpifb2, c4a, calu, ccn1, cdh2, chrdl1, ckap4, cp, dnajc3, enam, fam20a, fam20c, fga, fgf23.2, fn1, fstl1, fstl3, fuca2, gas6, gpc3, hsp90b1, igfbp1, igfbp4, igfbp5, il6, itih2, kng1, ktn1, lgals1, ltbp1, matn3, mbtps1, meltf, men1, mia3, msln, mxra8, notum, nucb1, p4hb, pcsk9, pdia6, penk, pnpla2, prkcsh, proc, prss23, qsox1, rcn1, scg2, scg3, sdc2, serpina1, serpina10, serpinc1, serpind1, sparc, stc2, timp1, tnc, vcan, vwa1, wfs1

These steps make up the pathway: Post-translational protein phosphorylation
Reactome R-XTR-8957275

Parent pathway: Post-translational protein modification

References, PMID: 25862977